Organism: Avicennia marina
Source: MapMan bin assignment (PLAZA 5.0)

Methylsterol monooxygenase component SMO1 (3):
MSTRG.25553, MSTRG.12053, MSTRG.4894

Methylsterol monooxygenase component SMO2 (2):
MSTRG.17826 MSTRG.12655

3-beta hydroxysteroid dehydrogenase component CSD (2):
MSTRG.13980, MSTRG.25846

Sterone ketoreductase component SKR (1):
MSTRG.26072

Scaffold protein component ERG28 (1):
MSTRG.25010

MapMan bin: Lipid metabolism > phytosterol biosynthesis > phytosterol C4-demethylation complex
Identifier: 5.5.2
Parent bin: Lipid metabolism > phytosterol biosynthesis
Child terms with annotated genes: Lipid metabolism > phytosterol biosynthesis > phytosterol C4-demethylation complex > methylsterol monooxygenase component SMO1 (3); Lipid metabolism > phytosterol biosynthesis > phytosterol C4-demethylation complex > methylsterol monooxygenase component SMO2 (2); Lipid metabolism > phytosterol biosynthesis > phytosterol C4-demethylation complex > 3-beta hydroxysteroid dehydrogenase component CSD (2); Lipid metabolism > phytosterol biosynthesis > phytosterol C4-demethylation complex > sterone ketoreductase component SKR (1); Lipid metabolism > phytosterol biosynthesis > phytosterol C4-demethylation complex > scaffold protein component ERG28 (1)
